Organism: Mesorhizobium helmanticense. Proteins placed by automatic annotation (unreviewed entries).

Member: UDP-glucose 4-epimerase (EC 5.1.3.2). Genes: galE (C9427_27995, A0A2T4INF9)
  UDP-alpha-D-glucose = UDP-alpha-D-galactose [RHEA:22168]

Pathway: galactose metabolism (carbohydrate metabolism) in Mesorhizobium helmanticense.
